Protein biosynthesis > organelle machinery > plastidial ribosome > small ribosomal subunit proteome > component psRPS21 or mtRPS21
Panicum hallii, MapMan bin assignment (PLAZA 5.0)

Identifier: 17.7.2.2.21
Parent bin: Protein biosynthesis > organelle machinery > plastidial ribosome > small ribosomal subunit proteome

Genes assigned to this bin (2):
- Pahal.1G067000
- Pahal.6G018900
